Organism: Paracoccus sphaerophysae. Proteins placed by automatic annotation (unreviewed entries).

Member: tRNA (guanine(46)-N(7))-methyltransferase (EC 2.1.1.33). Genes: trmB (IC63_02885, A0A099FG05)
  guanosine(46) in tRNA + S-adenosyl-L-methionine = N(7)-methylguanosine(46) in tRNA + S-adenosyl-L-homocysteine [RHEA:42708]

Pathway: N(7)-methylguanine-tRNA biosynthesis (trna modification) in Paracoccus sphaerophysae.
